Pathway: Steroid degradation - Natrinema sp. J7-2
KEGG pathway nat00984
Organism: Natrinema sp. J7-2 (Prokaryotes > Archaea > Methanobacteriota > Natrinema)
The steps and any description are KEGG's general ones. This genome's genes are matched to them by orthology.
Only part of this genome's gene assignments is listed here.
Class: Metabolism > Xenobiotics biodegradation and metabolism

Reactions:
3-[(3aS,4S,5R,7aS)-5-Hydroxy-7a-methyl-1-oxooctahydro-1H-inden-4-yl]-3-oxopropanoyl-CoA => Acetyl-CoA + (3aS,4S,5R,7aS)-5-Hydroxy-7a-methyl-1-oxooctahydro-1H-indene-4-carboxyl-CoA. 3-[(3aS,4S,5R,7aS)-5-Hydroxy-7a-methyl-1-oxooctahydro-1H-inden-4-yl]-3-oxopropanoyl-CoA + CoA <=> (3aS,4S,5R,7aS)-5-Hydroxy-7a-methyl-1-oxooctahydro-1H-indene-4-carboxyl-CoA + Acetyl-CoA (R13479, EC 2.3.1.16). Catalysed by acetyl-CoA acyltransferase: NJ7G_0114, NJ7G_0174.
9-Carboxy-6-methyl-3,7-dioxononanoyl-CoA => Acetyl-CoA + 7-Carboxy-4-methyl-5-oxoheptanoyl-CoA. 9-Carboxy-6-methyl-3,7-dioxononanoyl-CoA + CoA <=> 7-Carboxy-4-methyl-5-oxoheptanoyl-CoA + Acetyl-CoA (R13483, EC 2.3.1.16). Catalysed by acetyl-CoA acyltransferase: NJ7G_0114, NJ7G_0174.
(25R)-3-Oxocholest-4-en-26-oyl-CoA <=> (25S)-3-Oxocholest-4-en-26-oyl-CoA (R13462, EC 5.1.99.4). Catalysed by alpha-methylacyl-CoA racemase: NJ7G_0155.
3,24-Dioxocholest-4-en-26-oyl-CoA => Propanoyl-CoA + 3-Oxochol-4-en-24-oyl-CoA. 3,24-Dioxocholest-4-en-26-oyl-CoA + CoA <=> 3-Oxochol-4-en-24-oyl-CoA + Propanoyl-CoA (R13467, EC 2.3.1.16). Catalysed by acetyl-CoA acyltransferase: NJ7G_0114, NJ7G_0174.
3,22-Dioxochol-4-en-24-oyl-CoA => Acetyl-CoA + 3-Oxopregnene-20-carboxyl-CoA. 3,22-Dioxochol-4-en-24-oyl-CoA + CoA <=> 3-Oxopregnene-20-carboxyl-CoA + Acetyl-CoA (R13471, EC 2.3.1.16). Catalysed by acetyl-CoA acyltransferase: NJ7G_0114, NJ7G_0174.
